Folate biosynthesis - Phaeobacter bryozoorum
KEGG pathway pbrz00790
Organism: Phaeobacter bryozoorum (Prokaryotes > Bacteria > Alphaproteobacteria > Phaeobacter)
Projected from a reference pathway through KEGG orthologs, so not all of it need apply to this organism.
Only part of this genome's gene assignments is listed here.
Class: Metabolism > Metabolism of cofactors and vitamins

Reactions:
GTP => 2,5-Diamino-6-(5-phospho-D-ribosylamino)pyrimidin-4(3H)-one. GTP + 4 H2O <=> Formate + 2,5-Diamino-6-(5-phospho-D-ribosylamino)pyrimidin-4(3H)-one + 2 Orthophosphate (R00425, EC 3.5.4.25). Catalysed by 3,4-dihydroxy 2-butanone 4-phosphate synthase / GTP cyclohydrolase II: ribB (ACEQPH_13920).
7,8-Dihydroneopterin 3'-triphosphate => 6-Carboxy-5,6,7,8-tetrahydropterin. 7,8-Dihydroneopterin 3'-triphosphate + H2O <=> 6-Carboxy-5,6,7,8-tetrahydropterin + Acetaldehyde + Triphosphate (R09959, EC 4.1.2.50). Catalysed by 6-pyruvoyltetrahydropterin/6-carboxytetrahydropterin synthase: queD (ACEQPH_15645).
7-Carboxy-7-carbaguanine => 7-Cyano-7-carbaguanine. 2 ATP + Ammonia + 7-Carboxy-7-carbaguanine <=> 2 AMP + 2 Diphosphate + 7-Cyano-7-carbaguanine (R09978, EC 6.3.4.20). Catalysed by 7-cyano-7-deazaguanine synthase: queC (ACEQPH_15650).
7-Cyano-7-carbaguanine => 7-Aminomethyl-7-carbaguanine. 7-Aminomethyl-7-carbaguanine + 2 NADP+ <=> 7-Cyano-7-carbaguanine + 2 NADPH + 2 H+ (R07605, EC 1.7.1.13). Catalysed by 7-cyano-7-deazaguanine reductase: queF (ACEQPH_15635).
7,8-Dihydroneopterin 3'-triphosphate => 6-Pyruvoyltetrahydropterin. 7,8-Dihydroneopterin 3'-triphosphate <=> 6-Pyruvoyltetrahydropterin + Triphosphate (R04286, EC 4.2.3.12). Catalysed by 6-pyruvoyltetrahydropterin/6-carboxytetrahydropterin synthase: queD.
GTP => (8S)-3',8-Cyclo-7,8-dihydroguanosine 5'-triphosphate. GTP + S-Adenosyl-L-methionine + Reduced acceptor <=> (8S)-3',8-Cyclo-7,8-dihydroguanosine 5'-triphosphate + 5'-Deoxyadenosine + L-Methionine + Acceptor (R09394, EC 4.1.99.22). Catalysed by GTP 3',8-cyclase: moaA (ACEQPH_13295).
(8S)-3',8-Cyclo-7,8-dihydroguanosine 5'-triphosphate => Precursor Z. (8S)-3',8-Cyclo-7,8-dihydroguanosine 5'-triphosphate + H2O <=> Precursor Z + Diphosphate (R11372, EC 4.6.1.17). Catalysed by cyclic pyranopterin monophosphate synthase: moaC (ACEQPH_09935).
Molybdopterin => Adenylated molybdopterin. ATP + Molybdopterin <=> Diphosphate + Adenylated molybdopterin (R09726, EC 2.7.7.75). Catalysed by molybdopterin adenylyltransferase: moaB (ACEQPH_16945).

Modules complete in this genome:
PreQ1 biosynthesis, GTP => 7-Aminomethyl-7-deazaguanine (M00988)
